A KEGG organism pathway
Organism: Legionella fallonii (Prokaryotes > Bacteria > other Gammaproteobacteria > Legionella)
Derived from the reference map by orthology, which does not show that the pathway is active here.

Reactions
  5-Carboxy-2-pentenoyl-CoA => (3S)-3-Hydroxyadipyl-CoA. 5-Carboxy-2-pentenoyl-CoA + H2O <=> (3S)-3-Hydroxyadipyl-CoA (R06942, EC 4.2.1.17). Catalysed by 3-hydroxyacyl-CoA dehydrogenase / enoyl-CoA hydratase / 3-hydroxybutyryl-CoA epimerase: LFA_1651.
  (3S)-3-Hydroxyadipyl-CoA => 3-Oxoadipyl-CoA. (3S)-3-Hydroxyadipyl-CoA + NAD+ <=> 3-Oxoadipyl-CoA + NADH + H+ (R06941, EC 1.1.1.35). Catalysed by 3-hydroxyacyl-CoA dehydrogenase / enoyl-CoA hydratase / 3-hydroxybutyryl-CoA epimerase: LFA_1651.

Name of this pathway: Caprolactam degradation - Legionella fallonii
KEGG pathway lfa00930
Class: Metabolism > Xenobiotics biodegradation and metabolism
